Polypeptide chain elongation in Tibeticola sediminis

Class: Protein biosynthesis. Proteins placed by automatic annotation (unreviewed entries).

Other members. Genes: efp (EDC62_0389, A0A3N4V6F7)
